Heme O biosynthesis in Azospirillum lipoferum

Class: Porphyrin-containing compound metabolism. Proteins placed by automatic annotation (unreviewed entries).

Sub-pathway: heme O from protoheme
Step 1 of 1: heme o synthase (EC 2.5.1.141). Genes: ctaB (FZ942_34105, A0A5A9G032)
  heme b + (2E,6E)-farnesyl diphosphate + H2O = Fe(II)-heme o + diphosphate [RHEA:28070]
